Organism: Actinotalea fermentans. Proteins placed by automatic annotation (unreviewed entries).

Sub-pathway: N(2)-acetyl-L-ornithine from L-glutamate
Step 1 of 4: amino-acid N-acetyltransferase (EC 2.3.1.1); glutamate N-acetyltransferase (EC 2.3.1.35). Genes: argJ (AFE02nite_09280, A0A511YVF8)
  L-glutamate + acetyl-CoA = N-acetyl-L-glutamate + CoA + H(+) [RHEA:24292]
  N(2)-acetyl-L-ornithine + L-glutamate = N-acetyl-L-glutamate + L-ornithine [RHEA:15349]
Step 2 of 4: acetylglutamate kinase (EC 2.7.2.8). Genes: argB (AFE02nite_09270, A0A511YVH4)
  N-acetyl-L-glutamate + ATP = N-acetyl-L-glutamyl 5-phosphate + ADP [RHEA:14629]
Step 3 of 4: N-acetyl-gamma-glutamyl-phosphate reductase (EC 1.2.1.38). Genes: argC (AFE02nite_09290, A0A511YVG1)
  N-acetyl-L-glutamate 5-semialdehyde + phosphate + NADP(+) = N-acetyl-L-glutamyl 5-phosphate + NADPH + H(+) [RHEA:21588]
Step 4 of 4: acetylornithine transaminase (EC 2.6.1.11). Genes: argD (AFE02nite_09260, A0A511YVG3)
  N(2)-acetyl-L-ornithine + 2-oxoglutarate = N-acetyl-L-glutamate 5-semialdehyde + L-glutamate [RHEA:18049]

Sub-pathway: carbamoyl phosphate from bicarbonate
Step 1 of 1: carbamoyl-phosphate synthase (glutamine-hydrolyzing) (EC 6.3.5.5). Genes: carA (AFE02nite_06050, A0A511YUK0)
  hydrogencarbonate + L-glutamine + 2 ATP + H2O = carbamoyl phosphate + L-glutamate + 2 ADP + phosphate + 2 H(+) [RHEA:18633]
  L-glutamine + H2O = L-glutamate + NH4(+) [RHEA:15889]
Step 1 of 1: carbamoyl-phosphate synthase (glutamine-hydrolyzing) (EC 6.3.5.5); carbamoyl-phosphate synthase (ammonia) (EC 6.3.4.16). Genes: carB (AFE02nite_06060, A0A511YUJ4)
  hydrogencarbonate + L-glutamine + 2 ATP + H2O = carbamoyl phosphate + L-glutamate + 2 ADP + phosphate + 2 H(+) [RHEA:18633]
  hydrogencarbonate + NH4(+) + 2 ATP = carbamoyl phosphate + 2 ADP + phosphate + 2 H(+) [RHEA:18029]

Sub-pathway: L-arginine from L-ornithine and carbamoyl phosphate
Step 2 of 3: argininosuccinate synthase (EC 6.3.4.5). Genes: argG (AFE02nite_09230, A0A511YVJ0)
  L-citrulline + L-aspartate + ATP = 2-(N(omega)-L-arginino)succinate + AMP + diphosphate + H(+) [RHEA:10932]
Step 3 of 3: argininosuccinate lyase (EC 4.3.2.1). Genes: argH (AFE02nite_09220, A0A511YVG2)
  2-(N(omega)-L-arginino)succinate = fumarate + L-arginine [RHEA:24020]

Not placed at a step:
Other members. Genes: argR (AFE02nite_09240, A0A511YVH5)

Pathway: L-arginine biosynthesis (amino-acid biosynthesis) in Actinotalea fermentans.
